Organism: Arabidopsis thaliana
Source: PlantRegMap

Targets with a motif in open or footprinted chromatin (221):
A/N-InvD, ABCA3, ABCB4, ADH1, ALE2, ANAC087, AOX1A, APX3, ARLA1C, AT1G01471, AT1G02330, AT1G03640, AT1G05220, AT1G07500, AT1G17310, AT1G17510, AT1G17960, AT1G20750, AT1G20760, AT1G22651, AT1G26410, AT1G30680, AT1G35330, AT1G44130, AT1G48953,
AT1G49140, AT1G49150, AT1G49900, AT1G51840, AT1G52565, AT1G62870, AT1G65120, AT1G65150, AT1G65160, AT1G69030, AT1G69630, AT1G71070, AT1G73980, AT1G74448, AT1G74450, AT1G75170, AT1G75580, AT1G75870, AT1G77340, AT1G77350, AT1G77480, AT1G77730, AT1G80530, AT2G02660, AT2G02750,
AT2G03750, AT2G18190, AT2G18193, AT2G18670, AT2G22650, AT2G22660, AT2G26450, AT2G29360, AT2G30840, AT2G31410, AT2G33855, AT2G35470, AT2G35480, AT2G36540, AT2G37320, AT2G37800, AT2G38823, AT2G39630, AT2G40081, AT2G41730, AT2G41780, AT2G43960, AT2G44710, AT2G45590, AT2G46995,
AT2G47710, AT2G47720, AT3G02630, AT3G05160, AT3G05193, AT3G05350, AT3G06780, AT3G07030, AT3G11415, AT3G15040, AT3G15548, AT3G15550, AT3G17626, AT3G21781, AT3G21790, AT3G22850, AT3G25573, AT3G45730, AT3G51670, AT3G52350, AT3G53611, AT3G57000, AT3G58020, AT3G60340, AT3G60410,
AT3G63290, AT4G08730, AT4G08740, AT4G12735, AT4G23910, AT4G24910, AT4G28330, AT4G28460, AT4G32060, AT4G33170, AT4G35030, AT4G36680, AT4G38552, AT4G38560, AT4G39270, AT4G39670, AT5G01890, AT5G02385, AT5G02730, AT5G02950, AT5G04980, AT5G08660, AT5G09770, AT5G10190, AT5G12980,
AT5G14495, AT5G14730, AT5G18490, AT5G20310, AT5G22040, AT5G24040, AT5G24080, AT5G25475, AT5G36002, AT5G38700, AT5G40690, AT5G42290, AT5G49350, AT5G53960, AT5G57960, AT5G57970, AT5G61510, AT5G64090, ATGSTF13, ATL6, BAG2, BIGYIN, BRX, bZIP16, BZIP49,
CEP2, CI51, COBL1, CPK5, CRF5, CRY2, CUE1, CYCD3;2, CYCD3;3, CYP88A3, CYP89A2, DEG5, EDA7, EIF4B2, ELF4, EXL5, FHY1, ftsh10, GLP10, GLX2-4, GMI1, GOX3, GRP2B, HINT 2, HIR2,
HSP23.6-MITO, IAA20, LBD41, LEA14, LGT8, MAPKKK13, MEE23, MGE1, MIOX2, MIR156h, MIR164c, MPK14, MYC2, NAC010, OFP17, OPT4, ORP2A, OVA6, OWL1, PAT1, PBD1, PHB5, PKDM7D, PLL5, PTAC16,
RABE1c, RAD23C, RALF23, RLP36, ROC4, SDR4, SKIP5, SPPA, SPPL5, SRO2, TAPX, TH1, TIL, Toc90, TRFL8, UBC2, UGT73C6, UMAMIT20, VPS26A, WRKY51, WRKY75

Regulon: NAC076 targets
Transcription factor gene: AT4G36160
